A KEGG organism pathway
Organism: Bacteroides fragilis YCH46 (Prokaryotes > Bacteria > Bacteroidota > Bacteroides)
Derived from the reference map by orthology, which does not show that the pathway is active here.

## Reaction sequence 1
1. Acetyl-CoA <=> Acetyl phosphate. Acetyl-CoA + Orthophosphate <=> CoA + Acetyl phosphate (R00230, EC 2.3.1.8). Catalysed by phosphate acetyltransferase: BF0478.
2. Acetyl phosphate <=> Acetate. ATP + Acetate <=> ADP + Acetyl phosphate (R00315, EC 2.7.2.1). Catalysed by acetate kinase: BF0479.

## Reaction sequence 2 (genes listed for only part of it)
1. Acetyl-CoA => Pyruvate. 2 Reduced ferredoxin + Acetyl-CoA + CO2 + 2 H+ <=> 2 Oxidized ferredoxin + Pyruvate + CoA (R01196, EC 1.2.7.1, 1.2.7.11). Catalysed by 2-oxoglutarate/2-oxoacid ferredoxin oxidoreductase subunit alpha: BF1648, BF4440; 2-oxoglutarate/2-oxoacid ferredoxin oxidoreductase subunit beta: BF1646, BF4441; pyruvate-ferredoxin/flavodoxin oxidoreductase: BF3332. Alternatively: Pyruvate + CoA + Oxidized flavodoxin <=> Acetyl-CoA + CO2 + Reduced flavodoxin (R10866, EC 1.2.8.1). Catalysed by pyruvate-ferredoxin/flavodoxin oxidoreductase: BF3332.
2. Pyruvate => Phosphoenolpyruvate. ATP + Pyruvate + Orthophosphate <=> AMP + Phosphoenolpyruvate + Diphosphate (R00206, EC 2.7.9.1). Catalysed by pyruvate, orthophosphate dikinase: BF2538.
3. Phosphoenolpyruvate => Oxaloacetate. Reaction R00345. No gene is listed for this step.
* Alternative to steps 2-3: Pyruvate => Oxaloacetate. ATP + Pyruvate + HCO3- <=> ADP + Orthophosphate + Oxaloacetate (R00344, EC 6.4.1.1). Catalysed by pyruvate carboxylase subunit B: BF1892, BF2937.
4. Oxaloacetate => (S)-Malate. (S)-Malate + NAD+ <=> Oxaloacetate + NADH + H+ (R00342, EC 1.1.1.37). Catalysed by malate dehydrogenase: BF0541, BF3978.
5. (S)-Malate <=> Fumarate. (S)-Malate <=> Fumarate + H2O (R01082, EC 4.2.1.2). Catalysed by fumarate hydratase, class I: BF0676.
6. Fumarate <=> Succinate. Quinone + Succinate <=> Hydroquinone + Fumarate (R02164, EC 1.3.5.1). Catalysed by succinate dehydrogenase flavoprotein subunit: BF4552; succinate dehydrogenase iron-sulfur subunit: BF4553; succinate dehydrogenase cytochrome b subunit: BF4551.
7. Succinate => Succinyl-CoA. ATP + Succinate + CoA <=> ADP + Orthophosphate + Succinyl-CoA (R00405, EC 6.2.1.5). Catalysed by succinyl-CoA synthetase alpha subunit: BF2256; succinyl-CoA synthetase beta subunit: BF2257.
8. Succinyl-CoA => 2-Oxoglutarate. 2 Reduced ferredoxin + Succinyl-CoA + CO2 + 2 H+ <=> 2 Oxidized ferredoxin + 2-Oxoglutarate + CoA (R01197, EC 1.2.7.11, 1.2.7.3). Catalysed by 2-oxoglutarate/2-oxoacid ferredoxin oxidoreductase subunit alpha: BF1648, BF4440; 2-oxoglutarate/2-oxoacid ferredoxin oxidoreductase subunit beta: BF1646, BF4441; 2-oxoglutarate ferredoxin oxidoreductase subunit delta: BF1649; 2-oxoglutarate ferredoxin oxidoreductase subunit gamma: BF1645.
9. 2-Oxoglutarate => Isocitrate. Isocitrate + NADP+ <=> 2-Oxoglutarate + CO2 + NADPH + H+ (R00267, EC 1.1.1.42). Catalysed by isocitrate dehydrogenase: BF3754.
10. Isocitrate => cis-Aconitate. Isocitrate <=> cis-Aconitate + H2O (R01900, EC 4.2.1.3). Catalysed by aconitate hydratase A / 2-methylisocitrate dehydratase: BF3755.
11. cis-Aconitate => Citrate. Citrate <=> cis-Aconitate + H2O (R01325, EC 4.2.1.3). Catalysed by aconitate hydratase A / 2-methylisocitrate dehydratase: BF3755.
12. Citrate => (3S)-Citryl-CoA. Reaction R01322. No gene is listed for this step.
13. (3S)-Citryl-CoA => Oxaloacetate + Acetyl-CoA. Reaction R00354. No gene is listed for this step.

## Further reactions
* Acetyl-CoA => Malonyl-CoA. ATP + Acetyl-CoA + HCO3- <=> ADP + Orthophosphate + Malonyl-CoA (R00742, EC 6.4.1.2). Catalysed by acetyl-CoA carboxylase, biotin carboxylase subunit: BF1612, BF3529.
* (S)-Methylmalonyl-CoA => (R)-Methylmalonyl-CoA. (R)-Methylmalonyl-CoA <=> (S)-Methylmalonyl-CoA (R02765, EC 5.1.99.1). Catalysed by methylmalonyl-CoA/ethylmalonyl-CoA epimerase: BF3288.
* (R)-Methylmalonyl-CoA <=> Succinyl-CoA (R00833, EC 5.4.99.2). Catalysed by methylmalonyl-CoA mutase: BF3800, BF3801.
* Formate + Tetrahydrofolate => 10-Formyltetrahydrofolate. Tetrahydrofolate + Formate + ATP <=> ADP + Orthophosphate + 10-Formyltetrahydrofolate (R00943, EC 6.3.4.3). Catalysed by formate--tetrahydrofolate ligase: BF2202.
* 10-Formyltetrahydrofolate => 5,10-Methenyltetrahydrofolate. 5,10-Methenyltetrahydrofolate + H2O <=> 10-Formyltetrahydrofolate + H+ (R01655, EC 3.5.4.9). Catalysed by methylenetetrahydrofolate dehydrogenase (NADP+) / methenyltetrahydrofolate cyclohydrolase: BF3219; methenyltetrahydrofolate cyclohydrolase: BF4145.
* 5,10-Methenyltetrahydrofolate => 5,10-Methylenetetrahydrofolate. 5,10-Methylenetetrahydrofolate + NADP+ <=> 5,10-Methenyltetrahydrofolate + NADPH (R01220, EC 1.5.1.5). Catalysed by methylenetetrahydrofolate dehydrogenase (NADP+) / methenyltetrahydrofolate cyclohydrolase: BF3219.
* 5,10-Methylenetetrahydrofolate => 5-Methyltetrahydrofolate. 5-Methyltetrahydrofolate + NAD+ <=> 5,10-Methylenetetrahydrofolate + NADH + H+ (R07168, EC 1.5.1.54). Catalysed by methylenetetrahydrofolate reductase (NADH): BF4092.
* Acetate => Acetyl-CoA. ATP + Acetate + CoA <=> AMP + Diphosphate + Acetyl-CoA (R00235, EC 6.2.1.1). Catalysed by acetyl-CoA synthetase: BF0528.

The pathway described above: Carbon fixation pathways in prokaryotes - Bacteroides fragilis YCH46
KEGG pathway bfr00720
Class: Metabolism > Energy metabolism

Carbon fixation is an important pathway for autotrophs living in various environments. Plants and cyanobacteria fix CO2 as organic compounds using solar energy mainly by the reductive pentose phosphate cycle (also called Calvin cycle, Calvin-Benson cycle, or Calvin-Benson-Bassham cycle). There are, at least, five additional carbon fixation pathways known to exist in autotrophic bacteria and archaea, which differ in reducing compounds, energy source, and oxygen sensitivity of enzymes. (i) The reductive citric acid cycle (Arnon-Buchanan cycle) is found in microaerophiles and anaerobes, such as green sulfur bacteria. In one complete turn of this cycle, four molecules of CO2 are fixed by the enzymes that are sensitive to oxygen, resulting in the production of one molecule of oxaloacetate, which is itself an intermediate of the cycle. (ii) The reductive acetyl-CoA pathway (Wood-Ljungdahl pathway) is found in strictly anaerobic bacteria and archaea (Proteobacteria, Planctomycetes, Spirochaetes, and Euryarchaeota), some of which are methane-forming. A bifunctional enzyme, carbon monoxide dehydrogenase/acetyl-CoA synthase, catalyzes the reactions from CO2 to CO and from CO2 to a methyl group, and then to generate acetyl-CoA. (iii) The 3-hydroxypropionate bicycle is found in some green non-sulphur bacteria of the family Chloroflexaceae. In one complete turn of this bicycle, three molecules of bicarbonate are converted into one molecule of pyruvate. In addition, this bicycle provides the secondary benefit of useful intermediates for biosynthesis: acetyl-CoA, glyoxylate, and succinyl-CoA. (iv) The hydroxypropionate-hydroxybutyrate cycle is found in aerobic Crenarchaeota, Acidianus, Metallosphaera, and Sulfolobales. Some of the intermediates and the carboxylation reactions are the same as in the 3-hydroxypropionate bicycle. One complete turn of this cycle generates two molecules of acetyl-CoA, one of which is reutilized in the the cycle and the other is removed for cell material biosynthesis. (v) The dicarboxylate-hydroxybutyrate cycle was named after its intermediates: succinate (a kind of dicarboxylate) and hydroxybutyrate. This cycle has been found only in Ignicoccus hospitals, a strictly anaerobic hyperthermophilic archaea. Recent genome study suggests that this cycle may exist in Desulfurococcales (to which Ignicoccus belongs) and Thermoproteales (a taxon close to the origin of archaea). The first half of the cycle, from acetyl-CoA to succinate-CoA, corresponds to the reductive citric acid cycle and the latter half of the cycle, from succinate-CoA to two molecules of acetyl-CoA, corresponds to the hydroxypropionate-hydroxybutyrate cycle.

## Modules complete in this genome
* Phosphate acetyltransferase-acetate kinase pathway, acetyl-CoA => acetate (M00579)
